Path2Models BMID000000140511: One carbon pool by folate
Organism: Taeniopygia guttata
28 reactions and 16 genes.
The model assigns no subsystems; reactions are grouped by the KEGG pathway of their KEGG reaction, so a group may be only a fragment of its pathway. Arrows are two-way because the pipeline did not curate directions.

1. 5,10-Methylenetetrahydrofolate:dUMP C-methyltransferase (MNXR5095_i), EC 2.1.1.45
   (6R)-5,10-methylenetetrahydrofolate + dUMP <=> dTMP + dihydrofolate(2-)  (intracellular)
   Genes: TYMS

2. 5,6,7,8-tetrahydrofolate:NAD+ oxidoreductase (MNXR14705_i), EC 1.5.1.3
   H(+) + NADH(2-) + dihydrofolate(2-) <=> (6S)-5,6,7,8-tetrahydrofolate + NAD(+)  (intracellular)
   Genes: DHFR

3. 5,10-methylenetetrahydrofolate:NAD+ oxidoreductase (MNXR3643_i), EC 1.5.1.15, 1.5.1.5
   (6R)-5,10-methylenetetrahydrofolate + NAD(+) <=> NADH(2-) + (6R)-5,10-methenyltetrahydrofolate  (intracellular)
   Genes: LOC100224318 or MTHFD1

4. R04326 (MNXR15637_i), EC 2.1.2.2
   H2O + N(1)-(5-phospho-D-ribosyl)glycinamide(1-) + (6R)-5,10-methenyltetrahydrofolate <=> 2 H(+) + N(2)-formyl-N(1)-(5-phospho-D-ribosyl)glycinamide(2-) + (6S)-5,6,7,8-tetrahydrofolate  (intracellular)
   Genes: GART

5. 10-Formyltetrahydrofolate:5'-phosphoribosylglycinamide formyltransferase (MNXR2551_i), EC 2.1.2.2
   H(+) + N(2)-formyl-N(1)-(5-phospho-D-ribosyl)glycinamide(2-) + (6S)-5,6,7,8-tetrahydrofolate <=> 10-formyltetrahydrofolate(2-) + N(1)-(5-phospho-D-ribosyl)glycinamide(1-)  (intracellular)
   Genes: GART or MTHFD1 or MTHFD1L or ATIC

6. 10-Formyltetrahydrofolate:5'-phosphoribosyl-5-amino-4-imidazolecarboxamide formyltransferase (MNXR588_i), EC 2.1.2.3
   10-formyltetrahydrofolate(2-) + 5-amino-1-(5-phospho-D-ribosyl)imidazole-4-carboxamide(2-) <=> 5-formamido-1-(5-phospho-D-ribosyl)imidazole-4-carboxamide(2-) + (6S)-5,6,7,8-tetrahydrofolate  (intracellular)
   Genes: ATIC or GART or MTHFD1 or MTHFD1L

7. 5,10-Methylenetetrahydrofolate:glycine hydroxymethyltransferase (MNXR2619_i), EC 2.1.2.1
   (6R)-5,10-methylenetetrahydrofolate + H2O + glycine <=> L-serine + (6S)-5,6,7,8-tetrahydrofolate  (intracellular)
   Genes: SHMT1 or AMT

8. S-aminomethyldihydrolipoylprotein:(6S)-tetrahydrofolate aminomethyltransferase (ammonia-forming) (MNXR55550_i), EC 2.1.2.10
   NH4(+) + dihydrolipoylprotein + (6R)-5,10-methylenetetrahydrofolate <=> (6S)-5,6,7,8-tetrahydrofolate + S(8)-aminomethyldihydrolipoylprotein  (intracellular)
   Genes: AMT or SHMT1

9. 5-Methyltetrahydrofolate:L-homocysteine S-methyltransferase (MNXR3495_i), EC 2.1.1.13, 2.1.1.14
   L-methionine zwitterion + (6S)-5,6,7,8-tetrahydrofolate <=> homocysteine zwitterion + 5-methyltetrahydrofolate(2-)  (intracellular)
   Genes: MTR or LOC100221623

10. 5-methyltetrahydrofolate:NADP+ oxidoreductase (MNXR3645_i), EC 1.5.1.20, 1.7.99.5
   H(+) + (6R)-5,10-methylenetetrahydrofolate + NADPH <=> 5-methyltetrahydrofolate(2-) + NADP(+)  (intracellular)
   Genes: MTHFR

11. 5-methyltetrahydrofolate:NAD+ oxidoreductase (MNXR3644_i), EC 1.5.1.20
   H(+) + NADH(2-) + (6R)-5,10-methylenetetrahydrofolate <=> 5-methyltetrahydrofolate(2-) + NAD(+)  (intracellular)
   Genes: MTHFR

12. 5-methyltetrahydrofolate:ferredoxin oxidoreductase (MNXR8683_i), EC 1.5.7.1
   2 H(+) + 2 reduced ferredoxin + (6R)-5,10-methylenetetrahydrofolate <=> 2 oxidized ferredoxin + 5-methyltetrahydrofolate(2-)  (intracellular)
   Genes: MTHFR

13. dihydrofolate:NAD+ oxidoreductase (MNXR14999_i), EC 1.5.1.3
   H(+) + NADH(2-) + folate <=> dihydrofolate(2-) + NAD(+)  (intracellular)
   Genes: DHFR

14. 5,6,7,8-tetrahydrofolate:NADP+ oxidoreductase (MNXR1561_i), EC 1.5.1.3
   H(+) + dihydrofolate(2-) + NADPH <=> NADP(+) + (6S)-5,6,7,8-tetrahydrofolate  (intracellular)
   Genes: DHFR

15. dihydrofolate:NADP+ oxidoreductase (MNXR2269_i), EC 1.5.1.3
   H(+) + NADPH + folate <=> dihydrofolate(2-) + NADP(+)  (intracellular)
   Genes: DHFR

16. 5,10-methylenetetrahydrofolate:NADP+ oxidoreductase (MNXR3642_i), EC 1.5.1.5
   (6R)-5,10-methylenetetrahydrofolate + NADP(+) <=> (6R)-5,10-methenyltetrahydrofolate + NADPH  (intracellular)
   Genes: MTHFD1 or LOC100224318

17. 5-Formiminotetrahydrofolate ammonia-lyase (cyclizing) (MNXR2315_i), EC 4.3.1.4
   2 H(+) + 5-formimidoyltetrahydrofolate(2-) <=> NH4(+) + (6R)-5,10-methenyltetrahydrofolate  (intracellular)
   Genes: FTCD

18. 5,10-Methenyltetrahydrofolate 5-hydrolase (decyclizing) (MNXR3641_i), EC 3.5.4.9, 6.3.4.3
   H2O + (6R)-5,10-methenyltetrahydrofolate <=> H(+) + 10-formyltetrahydrofolate(2-)  (intracellular)
   Genes: MTHFD1 or LOC100224318

19. 10-Formyltetrahydrofolate:L-methionyl-tRNA N-formyltransferase (MNXR55425_i), EC 2.1.2.9
   (6S)-5,6,7,8-tetrahydrofolate + N-formylmethionyl-tRNA(fMet) <=> 10-formyltetrahydrofolate(2-) + Met-tRNA(Met)  (intracellular)
   Genes: MTFMT

20. 10-formyltetrahydrofolate:NADP+ oxidoreductase (MNXR2318_i), EC 1.5.1.6
   H2O + 10-formyltetrahydrofolate(2-) + NADP(+) <=> H(+) + CO(2) + NADPH + (6S)-5,6,7,8-tetrahydrofolate  (intracellular)
   Genes: ALDH1L2

21. 5-Formiminotetrahydrofolate:L-glutamate N-formiminotransferase (MNXR32839_i), EC 2.1.2.5, 4.3.1.4
   L-glutamate + 5-formimidoyltetrahydrofolate(2-) <=> N-formimidoyl-L-glutamate(1-) + (6S)-5,6,7,8-tetrahydrofolate  (intracellular)
   Genes: FTCD

22. 5-Formyltetrahydrofolate:L-glutamate N-formiminotransferase (MNXR59457_i), EC 2.1.2.5
   H(+) + N-formyl-L-glutamate(2-) + (6S)-5,6,7,8-tetrahydrofolate <=> L-glutamate + 5-Formyltetrahydrofolate  (intracellular)
   Genes: FTCD

23. 5-Formyltetrahydrofolate cyclo-ligase (ADP-forming) (MNXR55443_i), EC 6.3.3.2
   H(+) + ATP + 5-Formyltetrahydrofolate <=> H(+) + (6R)-5,10-methenyltetrahydrofolate + ADP + phosphate  (intracellular)
   Genes: MTHFS

24. S-Aminomethyldihydrolipoylprotein:(6S)-tetrahydrofolate aminomethyltransferase (ammonia-forming) (MNXR55428_i), EC 2.1.2.10
   H2O + (6R)-5,10-methenyltetrahydrofolate <=> H(+) + 5-Formyltetrahydrofolate  (intracellular)
   Genes: AMT

25. Formate:tetrahydrofolate ligase (ADP-forming) (MNXR2319_i), EC 3.5.4.9, 6.3.4.3
   ATP + formate + (6S)-5,6,7,8-tetrahydrofolate <=> 10-formyltetrahydrofolate(2-) + ADP + phosphate  (intracellular)
   Genes: MTHFD1 or MTHFD1L or GART or ATIC

26. 5,6,7,8-tetrahydrofolate:NAD+ oxidoreductase (MNXR14706_i), EC 1.5.1.3
   2 H(+) + 2 NADH(2-) + folate <=> (6S)-5,6,7,8-tetrahydrofolate + 2 NAD(+)  (intracellular)
   Genes: DHFR

27. 5,6,7,8-tetrahydrofolate:NADP+ oxidoreductase (MNXR14707_i), EC 1.5.1.3
   2 H(+) + 2 NADPH + folate <=> 2 NADP(+) + (6S)-5,6,7,8-tetrahydrofolate  (intracellular)
   Genes: DHFR

28. 5,10-Methylenetetrahydrofolate:D-alanine 2-hydroxymethyltransferase (MNXR14750_i), EC 2.1.2.7
   D-alanine zwitterion + (6R)-5,10-methylenetetrahydrofolate + H2O <=> 2-methylserine zwitterion + (6S)-5,6,7,8-tetrahydrofolate  (intracellular)
   Genes: AMT or SHMT1

Genes: GART, MTHFD1, MTHFD1L, ATIC, TYMS, SHMT1, AMT, MTR, LOC100221623, FTCD, LOC100224318, DHFR, MTHFR, MTHFS, MTFMT, ALDH1L2